One subsystem of 16bestgem Fucus serratus MALE, a genome-scale metabolic model of Fucus serratus: 3 reactions and 14 genes.

- β-D-fructofuranose + ATP → H+ + β-D-fructofuranose 6-phosphate + ADP in the cytosol. ATP:D-fructose 6-phosphotransferase, encoded by (F_serratus_M_contig308_9955_1) or (F_serratus_M_contig720_18445_1) or (F_serratus_M_contig726_18492_1) or (F_serratus_M_contig927_20664_1) or (F_serratus_M_contig883_20212_1).
- α-D-glucose 6-phosphate ⇌ β-D-fructofuranose 6-phosphate in the cytosol. beta-D-Glucose 6-phosphate ketol-isomerase, encoded by (F_serratus_M_contig439_13421_1) or (F_serratus_M_contig604_16721_1) or (F_serratus_M_contig71_18296_1) or (F_serratus_M_contig22_6839_1) or (F_serratus_M_contig604_16721_1 and F_serratus_M_contig439_13421_1).
- α-D-glucopyranose 1-phosphate ⇌ D-glucopyranose 6-phosphate in the cytosol. phosphoglucomutase, encoded by (F_serratus_M_contig1685_4418_1) or (F_serratus_M_contig2817_9078_1) or (F_serratus_M_contig22_6839_1) or (F_serratus_M_contig43_13210_1) or (F_serratus_M_contig29_9368_1) or (F_serratus_M_contig371_11784_1).

Subsystem: sucrose degradation IV (sucrose phosphorylase)